Organism: Cynoglossus semilaevis. Proteins placed by automatic annotation (unreviewed entries).

Sub-pathway: protein N(6)-(lipoyl)lysine from octanoyl-[acyl-carrier-protein]
Step 1 of 2: lipoyl(octanoyl) transferase (EC 2.3.1.181). Genes: ENSCSEG00000006064.1 (A0A3P8V216)
  octanoyl-[ACP] + L-lysyl-[protein] = N(6)-octanoyl-L-lysyl-[protein] + holo-[ACP] + H(+) [RHEA:17665]
Step 2 of 2: lipoyl synthase (EC 2.8.1.8). Genes: LIAS (A0A3P8UWB7)
  [[Fe-S] cluster scaffold protein carrying a second [4Fe-4S](2+) cluster] + N(6)-octanoyl-L-lysyl-[protein] + 2 oxidized [2Fe-2S]-[ferredoxin] + 2 S-adenosyl-L-methionine + 4 H(+) = [[Fe-S] cluster scaffold protein] + N(6)-[(R)-dihydrolipoyl]-L-lysyl-[protein] + 4 Fe(3+) + 2 hydrogen sulfide + 2 5'-deoxyadenosine + 2 L-methionine + 2 reduced [2Fe-2S]-[ferredoxin] [RHEA:16585]

Pathway: protein lipoylation via endogenous pathway (protein modification) in Cynoglossus semilaevis.
